EMBL GEMs Corynebacterium singulare IBS B52218: Threonine and Lysine Metabolism
Organism: Corynebacterium singulare IBS B52218
12 reactions and 16 genes.
The model file names no subsystems; reactions are grouped by the subsystem or pathway that their identifiers have in BiGG, VMH, KEGG or MetaCyc, so a group may be only a fragment of its pathway.

1. Aspartate kinase (ASPK), EC 2.7.2.4
   L-Aspartate + ATP <-> 4-Phospho-L-aspartate + ADP  (cytosol)
   Genes: WP_042528922.1

2. Aspartate-semialdehyde dehydrogenase (ASAD), EC 1.2.1.11
   L-Aspartate 4-semialdehyde + Nicotinamide adenine dinucleotide phosphate + Phosphate <-> 4-Phospho-L-aspartate + H+ + Nicotinamide adenine dinucleotide phosphate - reduced  (cytosol)
   Genes: WP_042528925.1

3. Homoserine dehydrogenase (NADPH) (HSDy), EC 1.1.1.3
   L-Homoserine + Nicotinamide adenine dinucleotide phosphate <-> L-Aspartate 4-semialdehyde + H+ + Nicotinamide adenine dinucleotide phosphate - reduced  (cytosol)
   Genes: WP_042530435.1

4. Dihydrodipicolinate synthase (DHDPS)
   L-Aspartate 4-semialdehyde + Pyruvate -> 2,3-Dihydrodipicolinate + H+ + 2 H2O  (cytosol)
   Genes: WP_042531277.1

5. Dihydrodipicolinate reductase (NADPH) (DHDPRy), EC 1.3.1.26
   2,3-Dihydrodipicolinate + H+ + Nicotinamide adenine dinucleotide phosphate - reduced -> Nicotinamide adenine dinucleotide phosphate + 2,3,4,5-Tetrahydrodipicolinate  (cytosol)
   Genes: WP_042531281.1

6. Tetrahydrodipicolinate succinylase (THDPS), EC 2.3.1.117
   H2O + Succinyl-CoA + 2,3,4,5-Tetrahydrodipicolinate -> Coenzyme A + N-Succinyl-2-L-amino-6-oxoheptanedioate  (cytosol)
   Genes: WP_042530338.1

7. Succinyldiaminopimelate transaminase (SDPTA), EC 2.6.1.17
   2-Oxoglutarate + N-Succinyl-LL-2,6-diaminoheptanedioate <-> L-Glutamate + N-Succinyl-2-L-amino-6-oxoheptanedioate  (cytosol)
   Genes: WP_042529949.1 or WP_042530325.1

8. Homoserine kinase (HSK), EC 2.7.1.39
   ATP + L-Homoserine -> ADP + H+ + O-Phospho-L-homoserine  (cytosol)
   Genes: WP_042530437.1

9. Threonine synthase (THRS), EC 4.2.3.1
   H2O + O-Phospho-L-homoserine -> Phosphate + L-Threonine  (cytosol)
   Genes: WP_042531692.1

10. Succinyl-diaminopimelate desuccinylase (SDPDS), EC 3.5.1.18
   H2O + N-Succinyl-LL-2,6-diaminoheptanedioate -> LL-2,6-Diaminoheptanedioate + Succinate  (cytosol)
   Genes: WP_042528689.1 or WP_042530342.1 or WP_042532409.1

11. Diaminopimelate epimerase (DAPE), EC 5.1.1.7
   LL-2,6-Diaminoheptanedioate <-> Meso-2,6-Diaminoheptanedioate  (cytosol)
   Genes: WP_042531232.1

12. Diaminopimelate decarboxylase (DAPDC), EC 4.1.1.20
   Meso-2,6-Diaminoheptanedioate + H+ -> CO2 + L-Lysine  (cytosol)
   Genes: WP_042529230.1 or WP_042530433.1